A KEGG organism pathway
Organism: Odobenus rosmarus divergens (Pacific walrus) (Eukaryotes > Animals > Mammals > Carnivora)
Projected from a reference pathway through KEGG orthologs, so not all of it need apply to this organism.

Reactions
Phenylpyruvate <=> L-Phenylalanine. L-Phenylalanine + 2-Oxoglutarate <=> Phenylpyruvate + L-Glutamate (R00694, EC 2.6.1.1, 2.6.1.5). Catalysed by tyrosine aminotransferase: TAT (101362086); aspartate aminotransferase, cytoplasmic: GOT1 (101385088), GOT1L1 (101386147); aspartate aminotransferase, mitochondrial: GOT2 (101384960).
3-(4-Hydroxyphenyl)pyruvate <=> L-Tyrosine. L-Tyrosine + 2-Oxoglutarate <=> 3-(4-Hydroxyphenyl)pyruvate + L-Glutamate (R00734, EC 2.6.1.1, 2.6.1.5). Catalysed by tyrosine aminotransferase: TAT; aspartate aminotransferase, cytoplasmic: GOT1, GOT1L1; aspartate aminotransferase, mitochondrial: GOT2.
L-Phenylalanine => Phenylpyruvate. L-Phenylalanine + H2O + Oxygen <=> Phenylpyruvate + Ammonia + Hydrogen peroxide (R00689, EC 1.4.3.2). Catalysed by L-amino-acid oxidase: IL4I1 (101367095), 101374427.
L-Phenylalanine => L-Tyrosine. Tetrahydrobiopterin + L-Phenylalanine + Oxygen <=> Dihydrobiopterin + L-Tyrosine + H2O (R01795, EC 1.14.16.1). Catalysed by phenylalanine-4-hydroxylase: PAH (101362687).
L-Tyrosine => 3-(4-Hydroxyphenyl)pyruvate. L-Tyrosine + H2O + Oxygen <=> 3-(4-Hydroxyphenyl)pyruvate + Ammonia + Hydrogen peroxide (R00729, EC 1.4.3.2). Catalysed by L-amino-acid oxidase: IL4I1, 101374427.

This pathway is Phenylalanine, tyrosine and tryptophan biosynthesis - Odobenus rosmarus divergens (Pacific walrus).
KEGG pathway oro00400
Class: Metabolism > Amino acid metabolism
